Gap junction - Danio rerio (zebrafish)
KEGG pathway dre04540
Organism: Danio rerio (zebrafish) (Eukaryotes > Animals > Fishes > Cypriniformes)
Projected from a reference pathway through KEGG orthologs, so not all of it need apply to this organism.
Class: Cellular Processes > Cellular community - eukaryotes

Gap junctions contain intercellular channels that allow direct communication between the cytosolic compartments of adjacent cells. Each gap junction channel is formed by docking of two 'hemichannels', each containing six connexins, contributed by each neighboring cell. These channels permit the direct transfer of small molecules including ions, amino acids, nucleotides, second messengers and other metabolites between adjacent cells. Gap junctional communication is essential for many physiological events, including embryonic development, electrical coupling, metabolic transport, apoptosis, and tissue homeostasis. Communication through Gap Junction is sensitive to a variety of stimuli, including changes in the level of intracellular Ca2+, pH, transjunctional applied voltage and phosphorylation/dephosphorylation processes. This figure represents the possible activation routes of different protein kinases involved in Cx43 and Cx36 phosphorylation.

Interactions and regulation:
- Key: -> activation, -| inhibition, => induced expression, =| repressed expression, --- binding, -+- dissociation, ..> indirect effect, -/- lost interaction, ... state change.
- lpar1 is linked to 1-Acyl-sn-glycerol 3-phosphate (relation type not given)
- lpar1 -> gnai3 group (gnai3, gnaia, gnai2b, gnai2a, gnai1)
- gnai3 group -> nras group (nras, kras, hrasa, hrasb, zgc:55558)
- nras group -> raf1a/raf1b
- raf1a/raf1b -> map2k2b/map2k1/map2k2a
- map2k2b/map2k1/map2k2a -> mapk1/mapk3
- mapk1/mapk3 -| gjd1b/gja1b/gjd2b (phosphorylation)
- gjd1b/gja1b/gjd2b --- gjd1b/gja1b/gjd2b; tjp1b
- gja1b --- gja1b
- pdgfd group (pdgfd, pdgfaa, egf, pdgfc, pdgfab, pdgfbb, pdgfba) -> egfra group (egfra, pdgfra, pdgfrb, LOC571431)
- egfra group -> grb2b/grb2a; src
- grb2b/grb2a -> sos1/sos2
- sos1/sos2 -> nras group
- src -> map3k2
- src ..> gjd1b/gja1b/gjd2b
- map3k2 -> map2k5
- map2k5 -> mapk7
- mapk7 -| gjd1b/gja1b/gjd2b (phosphorylation)
- csnk1da/csnk1db -> gja1b (phosphorylation)
- gja1b --- tuba4l group (tuba4l, tuba5, tuba1b, tuba8l4, tuba8l2, tuba2, tuba7l, tuba8l3, tuba1c, tuba1a, zgc:123298); tubb4bb group (tubb4bb, tubb5, tubb4ba, tubb6, tubb2, tubb1, tubb2b, tubb4bl, zgc:65894, zgc:123292)
- adrb1/adrb3a/adrb3b is linked to L-Noradrenaline (relation type not given)
- adrb1/adrb3a/adrb3b -> gnas
- gnas -> adcy8 group (adcy8, adcy9a, adcy9b, adcy1a, adcy2b, adcy6b, adcy5, adcy2a, adcy7, adcy1b, adcy6a, adcy3a, si:ch211-132f19.7, si:dkey-206f10.1)
- adcy8 group is linked to prkacba group (prkacba, prkacab, prkacbb, prkacaa) via 3',5'-Cyclic AMP
- prkacba group ..> gjd1b/gja1b/gjd2b
- cdk1 -| gjd1b/gja1b/gjd2b (phosphorylation)
- drd1b/drd1a is linked to Dopamine (relation type not given)
- drd1b/drd1a -> gnas
- drd2a/drd2l/drd2b is linked to Dopamine (relation type not given)
- drd2a/drd2l/drd2b -> gnai3 group
- gnai3 group -| adcy8 group
- htr2cl1 group (htr2cl1, htr2ab, htr2aa, htr2b) is linked to Serotonin (relation type not given)
- htr2cl1 group -> gna15.1 group (gna15.1, gna14, gna11b, gna15.4, gna11a, gnaq)
- gna15.1 group -> plcb3 group (plcb3, plcb4a, plcb4b, plcb2)
- plcb3 group is linked to prkcg group (prkcg, prkcba, prkcab, prkcbb, prkcaa) via Diacylglycerol
- plcb3 group is linked to itpr1b group (itpr1b, itpr2, itpr1a, itpr3) via D-myo-Inositol 1,4,5-trisphosphate
- prkcg group ..> gjd1b/gja1b/gjd2b
- itpr1b group is linked to prkcg group via Calcium cation
- grm1b group (grm1b, grm5b, grm1a, grm5a) is linked to L-Glutamate (relation type not given)
- grm1b group -> gna15.1 group
- gucy1b1 group (gucy1b1, gucy1a2, gucy1a1, gucy1b2) is linked to prkg2 group (prkg2, prkg3, prkg1a, prkg2l) via 3',5'-Cyclic GMP
- gucy1b1 group is linked to Nitric oxide (relation type not given)
- prkg2 group ..> gjd1b/gja1b/gjd2b

Genes:
- htr2cl1 (100000981): 5-hydroxytryptamine (serotonin) receptor 2C, G protein-coupled-like 1 [K04157]
- plcb3 (100001532): 1-phosphatidylinositol 4,5-bisphosphate phosphodiesterase beta-3 [K05858; EC 3.1.4.11]
- map2k2b (100002225): dual specificity mitogen-activated protein kinase kinase 2b [K04369; EC 2.7.12.2]
- prkcg (100003514): protein kinase C alpha type isoform X1 [K19663; EC 2.7.11.13]
- gjd6 (100005880): gap junction delta-2 protein [K07373]
- prkcba (100006675): protein kinase C, beta a [K19662; EC 2.7.11.13]
- gnai3 (100006888): guanine nucleotide-binding protein G(i) subunit alpha [K04630]
- map2k5 (100007679): dual specificity mitogen-activated protein kinase kinase 5 [K04463; EC 2.7.12.2]
- prkg2 (100125912): cGMP-dependent protein kinase 2 [K19477; EC 2.7.11.12]
- adcy8 (100148976): adenylate cyclase type 8 [K08048; EC 4.6.1.1]
- itpr1b (100149388): inositol 1,4,5-trisphosphate-gated calcium channel ITPR1 isoform X1 [K04958]
- grm1b (100150246): metabotropic glutamate receptor 1b precursor [K04603]
- gucy1b1 (100150304): guanylate cyclase soluble subunit beta-1 [K12319; EC 4.6.1.2]
- gucy1a2 (100330875): guanylate cyclase soluble subunit alpha-2 [K12318; EC 4.6.1.2]
- gjd1b (100331216): gap junction delta-2 protein [K07373]
- grm5b (100332913): metabotropic glutamate receptor 5b precursor [K04604]
- adcy9a (100333702): adenylate cyclase type 9 [K08049; EC 4.6.1.1]
- prkcab (100333967): protein kinase C alpha type isoform X1 [K02677; EC 2.7.11.13]
- 100334937: gap junction delta-2 protein [K07373]
- pdgfd (100535718): platelet-derived growth factor D isoform X1 [K05450]
- plcb4a (100537538): 1-phosphatidylinositol 4,5-bisphosphate phosphodiesterase beta-4 isoform X1 [K05858; EC 3.1.4.11]
- adcy9b (101884360): adenylate cyclase 9 [K08049; EC 4.6.1.1]
- LOC101884366 (101884366): melanoma receptor tyrosine-protein kinase-like [K04361; EC 2.7.10.1]
- plcb1 (101886206): 1-phosphatidylinositol 4,5-bisphosphate phosphodiesterase beta-1 [K05858; EC 3.1.4.11]
- prkg1b (137487253): cGMP-dependent protein kinase 1 [K07376; EC 2.7.11.12]
- drd2a (282557): dopamine receptor D2 [K04145]
- gja1b (30236): gap junction alpha-1 protein [K07372]
- nras (30380): GTPase NRas [K07828]
- raf1a (30716): Raf-1 proto-oncogene, serine/threonine kinase a [K04366; EC 2.7.11.1]
- csnk1da (322106): casein kinase I isoform delta-A [K08959; EC 2.7.11.1]
- gnaia (323509): guanine nucleotide-binding protein G(i) subunit alpha [K04630]
- src (325084): proto-oncogene tyrosine-protein kinase Src [K05704; EC 2.7.10.2]
- prkg3 (326020): cGMP-dependent protein kinase 2 [K19477; EC 2.7.11.12]
- tuba4l (327377): tubulin, alpha 4 like [K07374]
- gnai2b (327650): guanine nucleotide-binding protein G(i) subunit alpha [K04630]
- zgc:65894 (335798): uncharacterized protein LOC335798 [K07375]
- gnai2a (336421): guanine nucleotide-binding protein G(i) subunit alpha [K04630]
- tubb4bb (336681): tubulin beta-4b chain [K07375]
- tuba5 (337223): tubulin alpha 5 [K07374]
- mapk1 (360144): mitogen-activated protein kinase 1 [K04371; EC 2.7.11.24]
- lpar1 (368461): lysophosphatidic acid receptor 1 isoform X1 [K04289]
- tuba1b (373080): tubulin alpha-1B chain [K07374]
- gjd2b (378444): gap junction delta-2 protein [K07373]
- egfra (378478): epidermal growth factor receptor precursor [K04361; EC 2.7.10.1]
- pdgfaa (378480): platelet-derived growth factor alpha polypeptide a precursor [K04359]
- drd2l (378718): dopamine receptor D2 [K04145]
- drd2b (378719): dopamine receptor D2 [K04145]
- tjp1a (378845): tight junction protein 1 [K05701]
- tubb5 (386701): tubulin beta-5 chain [K07375]
- pdgfra (386856): platelet-derived growth factor receptor alpha precursor [K04363; EC 2.7.10.1]
- tuba8l4 (393154): tubulin, alpha 8 like 4 [K07374]
- zgc:55558 (393228): GTPase KRas [K07827]
- tuba8l2 (393664): tubulin, alpha 8 like 2 [K07374]
- gnai1 (393946): guanine nucleotide-binding protein G(i) subunit alpha [K04630]
- prkcbb (393953): protein kinase C beta type [K19662; EC 2.7.11.13]
- prkacba (393998): protein kinase, cAMP-dependent, catalytic, beta a [K04345; EC 2.7.11.11]
- prkg1a (394005): cGMP-dependent protein kinase 1 [K07376; EC 2.7.11.12]
- mapk3 (399480): mitogen-activated protein kinase 3 [K04371; EC 2.7.11.24]
- egf (403045): pro-epidermal growth factor isoform 1 precursor [K04357]
- tuba2 (406303): tubulin, alpha 2 [K07374]
- grb2b (406308): growth factor receptor-bound protein 2b [K04364]
- csnk1db (406533): casein kinase I isoform delta-B [K08959; EC 2.7.11.1]
- map2k1 (406728): dual specificity mitogen-activated protein kinase kinase 1 [K04368; EC 2.7.12.2]
- tubb4ba (406811): beta-tubulin family protein [K07375]
- plcb4b (407700): 1-phosphatidylinositol 4,5-bisphosphate phosphodiesterase beta-4 isoform X1 [K05858; EC 3.1.4.11]
- tuba7l (431777): tubulin, alpha 7 like [K07374]
- prkacab (445076): cAMP-dependent protein kinase catalytic subunit alpha [K04345; EC 2.7.11.11]
- tuba8l3 (445164): tubulin, alpha 8 like 3 [K07374]
- kras (445289): GTPase KRas isoform 1 [K07827]
- grb2a (493609): growth factor receptor-bound protein 2a [K04364]
- gna11b (493613): guanine nucleotide-binding protein subunit alpha-11b [K04635]
- prkcaa (497384): protein kinase C, alpha, a [K02677; EC 2.7.11.13]
- mapk7 (541323): mitogen-activated protein kinase 7 [K04464; EC 2.7.11.24]
- hrasa (550286): HRas proto-oncogene, GTPase a [K02833]
- gucy1a1 (550420): guanylate cyclase soluble subunit alpha-1 [K12318; EC 4.6.1.2]
- tubb6 (550458): tubulin, beta 6 class V isoform 1 [K07375]
- hrasb (553656): HRas proto-oncogene, GTPase b [K02833]
- tubb2 (554127): tubulin beta-2A chain [K07375]
- grm1a (555576): metabotropic glutamate receptor 1 isoform X1 [K04603]
- sos1 (556286): son of sevenless homolog 1 [K03099]
- prkg2l (556339): cGMP-dependent protein kinase 2 [K19477; EC 2.7.11.12]
- adcy1a (557026): adenylate cyclase type 1 [K08041; EC 4.6.1.1]
- raf1b (557109): RAF proto-oncogene serine/threonine-protein kinase [K04366; EC 2.7.11.1]
- gucy1b2 (557191): guanylate cyclase soluble subunit beta-2-like [K12319; EC 4.6.1.2]
- adrb1 (557194): beta-1 adrenergic receptor [K04141]
- gnas (557353): guanine nucleotide-binding protein G(s) subunit alpha isoform X1 [K04632]
- adcy2b (557902): adenylate cyclase type 2b [K08042; EC 4.6.1.1]
- map3k2 (558321): mitogen-activated protein kinase kinase kinase 2 [K04420; EC 2.7.11.25]
- tubb1 (558552): tubulin beta-1 chain [K07375]
- pdgfrb (559529): platelet-derived growth factor receptor beta precursor [K05089; EC 2.7.10.1]
- htr2ab (559806): 5-hydroxytryptamine receptor 2A [K04157]
- si:ch211-132f19.7 (560410): adenylate cyclase type 8 [K08048; EC 4.6.1.1]
- pdgfc (560564): platelet-derived growth factor C isoform X1 [K05450]
- si:dkey-206f10.1 (560719): adenylate cyclase type 8 [K08048; EC 4.6.1.1]
- adcy6b (560807): adenylate cyclase type 6 [K08046; EC 4.6.1.1]
- htr2aa (560808): 5-hydroxytryptamine receptor 2A isoform X2 [K04157]
- sos2 (561670): son of sevenless homolog 2 [K03099]
- itpr2 (562585): inositol 1,4,5-trisphosphate-gated calcium channel ITPR2 [K04959]
- adcy5 (562619): adenylate cyclase type 5 [K08045; EC 4.6.1.1]
- prkacbb (563147): protein kinase, cAMP-dependent, catalytic, beta b [K04345; EC 2.7.11.11]
- map2k2a (563181): dual specificity mitogen-activated protein kinase kinase 2a [K04369; EC 2.7.12.2]
- adcy2a (563724): adenylate cyclase type 2 isoform X2 [K08042; EC 4.6.1.1]
- gna11a (563953): guanine nucleotide-binding protein subunit alpha-11a [K04634]
- prkacaa (564064): protein kinase, cAMP-dependent, catalytic, alpha, genome duplicate a [K04345; EC 2.7.11.11]
- adcy3b (564719): adenylate cyclase type 3 [K08043; EC 4.6.1.1]
- tjp1b (565459): tight junction protein 1 [K05701]
- gja1a (565638): gap junction alpha-1 protein [K07372]
- itpr1a (567611): inositol 1,4,5-trisphosphate-gated calcium channel ITPR1 isoform X1 [K04958]
- drd1b (568126): dopamine receptor D1b [K04144]
- grm5a (568406): glutamate receptor, metabotropic 5a [K04604]
- adcy7 (568726): adenylate cyclase type 7 [K08047; EC 4.6.1.1]
- plcb2 (569376): 1-phosphatidylinositol 4,5-bisphosphate phosphodiesterase beta-2 isoform X1 [K05858; EC 3.1.4.11]
- adcy1b (569499): adenylate cyclase type 1b [K08041; EC 4.6.1.1]
- gnaq (570108): guanine nucleotide-binding protein G(q) subunit alpha [K04634]
- adcy6a (570652): adenylate cyclase type 6 isoform X1 [K08046; EC 4.6.1.1]
- LOC571431 (571431): epidermal growth factor receptor-like isoform X1 [K04361; EC 2.7.10.1]
- adcy3a (571825): adenylate cyclase type 3 [K08043; EC 4.6.1.1]
- gjd1a (572372): gap junction delta-2 protein [K07373]
- tuba1c (573122): tubulin alpha-1C chain [K07374]
- tuba1a (573216): tubulin alpha-1A chain [K07374]
- tubb2b (641421): tubulin beta-2b chain [K07375]
- htr2b (751784): 5-hydroxytryptamine receptor 2B [K04157]
- tubb4bl (767746): uncharacterized protein LOC767746 [K07375]
- pdgfab (767790): platelet-derived growth factor alpha polypeptide b precursor [K04359]
- tuba8l5 (792024): tubulin, alpha 8 like 5 [K07374]
- drd1a (792634): D(1) dopamine receptor [K04144]
- itpr3 (794666): inositol 1,4,5-trisphosphate receptor type 3 [K04960]
- si:ch211-114n24.6 (795591): tubulin alpha [K07374]
- pdgfbb (796490): uncharacterized protein pdgfbb isoform X1 [K04359]
- pdgfba (798657): platelet-derived growth factor beta polypeptide a precursor [K17386]
- cdk1 (80973): cyclin-dependent kinase 1 [K02087; EC 2.7.11.22, 2.7.11.23]
